NADH repair

Organism: Musa balbisiana
Source: MbalbisianaCyc enzyme list, placed on PMN pathways by enzyme name (computationally predicted pathway/genome database)

Reaction steps:
1. NADH + H2O => (R)-NADHX (RXN-12754; spontaneous)
2. (R)-NADHX => (S)-NADHX (EC 5.1.99.6; RXN-12752)
   enzyme: NADHX epimerase, encoded by ITC1587_BCHR2_G05077
3. NADH + H2O => (S)-NADHX (RXN-12753; spontaneous)
4. ATP + (S)-NADHX => H+ + phosphate + NADH + ADP (EC 4.2.1.93; 4.2.1.93-RXN)
   enzyme: ATP-dependent NADH-hydrate dehydratase, encoded by ITC1587_BCHR6_G16797
   follows step 2

Genes (2): ITC1587_BCHR2_G05077, ITC1587_BCHR6_G16797

Identifier: PWY-6938
Pathway class: Generation of Precursor Metabolites and Energy
Evidence in the reference record: computational

Summary (from the reference record of this pathway):
Studies in the 1950's have shown that glyceraldehyde 3-phosphate dehydrogenase slowly catalyzes the formation of a hydrated form of NADH, called NADHX, from NADH [PMID 13174589]. The equilibrium of this hydration reaction is in favor (100/1) of the hydrated form [PMID 3061454], making the reaction virtually irreversible. In addition, NADHX can be formed spontaneously from NADH under slightly acidic conditions.

NADHX and NADPHX are inhibitors of several dehydrogenases [PMID 9851831] and it is thus important to eliminate them. This is achieved by the enzyme ATP-dependent NAD(P)H-hydrate dehydratase which has been originally described from yeast [Meinhart56]. Upon identification of the yeast enzyme it was found that homologs are found in the overwhelming majority of eukaryotes and prokaryotes. The human and yeast enzymes also accept (S)-NADPHX, with higher maximal activity [PMID 21994945].

Since both (R)-NADHX and (S)-NADHX are formed, but ATP-dependent NAD(P)H-hydrate dehydratase can only accept the S-form, the R form needs to be epimerized to the S-form before it can converted back to NADH. This is achieved by the enzyme NADHX epimerase [PMID 21994945].

While the two enzymes are encoded by two different genes in yeast and humans, in Escherichia coli a single bifunctional protein (encoded by the YjeF gene) is responsible for catalyzing both reactions. However, that protein differs from the eukaryotic proteins by using ADP rather than ATP to drive the dehydration reaction [PMID 21994945].
